GDP-alpha-D-mannose biosynthesis in Ophiophagus hannah

Class: Nucleotide-sugar biosynthesis. Proteins placed by automatic annotation (unreviewed entries).

Sub-pathway: alpha-D-mannose 1-phosphate from D-fructose 6-phosphate
Step 1 of 2: mannose-6-phosphate isomerase (EC 5.3.1.8). Genes: MPI (L345_16238, V8N6Z1)
  D-mannose 6-phosphate = D-fructose 6-phosphate [RHEA:12356]
Step 2 of 2: phosphomannomutase (EC 5.4.2.8). Genes: L345_16809 (V8N5W3), Pmm1 (L345_05606, V8P3L0)
  alpha-D-mannose 1-phosphate = D-mannose 6-phosphate [RHEA:11140]

Not placed at a step:
Other members. Genes: gmppb-a (L345_03309, V8PAE4)
